# Protein biosynthesis > ribosome biogenesis > small ribosomal subunit (SSU) > SSU processome > pre-40S ribosomal subunit nuclear assembly > assembly factor (UTP11)

Organism: Magnolia biondii
Source: MapMan bin assignment (PLAZA 5.0)

Genes assigned to this bin (1):
- MBI13_g30229_MAGBIO

Identifier: 17.1.3.2.1.12
Parent bin: Protein biosynthesis > ribosome biogenesis > small ribosomal subunit (SSU) > SSU processome > pre-40S ribosomal subunit nuclear assembly
